MapMan bin: Cell wall organisation > cutin and suberin > cuticular lipid formation > acyl-reduction pathway > wax ester synthase and diacylglycerol acyltransferase
Species: Citrus clementina
Database: MapMan bin assignment (PLAZA 5.0)
Identifier: 21.9.1.6.2
Parent bin: Cell wall organisation > cutin and suberin > cuticular lipid formation > acyl-reduction pathway

Genes assigned to this bin (3):
- LOC18045953 (O-acyltransferase WSD1)
- LOC18047207 (O-acyltransferase WSD1)
- LOC18046206 (O-acyltransferase WSD1)
